# Ether lipid metabolism - Amycolatopsis rhabdoformis
KEGG pathway arhd00565
Organism: Amycolatopsis rhabdoformis (Prokaryotes > Bacteria > Actinomycetota > Amycolatopsis)
Projected from a reference pathway through KEGG orthologs, so not all of it need apply to this organism.
Only part of this genome's gene assignments is listed here.
Class: Metabolism > Lipid metabolism

Reactions
O-1-Alk-1-enyl-2-acyl-sn-glycero-3-phosphoethanolamine => 1-Alkenyl-2-acylglycerol. O-1-Alk-1-enyl-2-acyl-sn-glycero-3-phosphoethanolamine + H2O <=> 1-Alkenyl-2-acylglycerol + Ethanolamine phosphate (R07381, EC 3.1.4.3). Catalysed by phospholipase C: VSH64_14570.
Acylglycerone phosphate => O-Alkylglycerone phosphate. Acylglycerone phosphate + Long-chain alcohol <=> O-Alkylglycerone phosphate + Long-chain acid anion (R04311, EC 2.5.1.26). Catalysed by alkyldihydroxyacetonephosphate synthase: VSH64_32075.
